One subsystem of Gut microbiome atlas model msp_0393, a genome-scale metabolic model of unclassified Ruminococcaceae (metagenomic species pangenome msp_0393): 11 reactions.
The model file names no subsystems; reactions are grouped by the subsystem or pathway that their identifiers have in BiGG, VMH, KEGG or MetaCyc, so a group may be only a fragment of its pathway.

- ATP + L-Lysine + UDP-N-acetylmuramoyl-L-alanyl-D-glutamate => ADP + Phosphate + H+ + UDP-N-acetylmuramoyl-L-alanyl-D-glutamyl-L-lysine in the cytosol. UDP-N-acetylmuramoyl-L-alanyl-D-glutamate:L-lysine ligase (EC 6.3.2.7), no gene assigned.
- ATP + Ala-Ala + UDP-N-acetylmuramoyl-L-alanyl-D-glutamyl-L-lysine => ADP + Phosphate + H+ + UDP-N-acetylmuramoyl-L-alanyl-D-glutamyl-L-lysyl-D-alanyl-D-alanine in the cytosol. UDP-N-acetylmuramoyl-L-alanyl-D-glutamyl-L-lysine:alanyl-D-alanine (EC 6.3.2.10), no gene assigned.
- ATP + L-Lysine + UDP-N-acetylmuramoyl-L-alanyl-D-glutamate => ADP + Phosphate + H+ + UDP-N-acetylmuramoyl-L-alanyl-gamma-D-glutamyl-L-lysine in the cytosol. UDP-N-acetylmuramoyl-L-alanyl-D-glutamate:L-lysine ligase (EC 6.3.2.7), no gene assigned.
- ATP + Ala-Ala + UDP-N-acetylmuramoyl-L-alanyl-gamma-D-glutamyl-L-lysine => ADP + Phosphate + H+ + UDPMurAc(oyl-L-Ala-D-gamma-Glu-L-Lys-D-Ala-D-Ala) in the cytosol. UDP-N-acetylmuramoyl-L-alanyl-D-glutamyl-L-lysine:alanyl-D-alanine (EC 6.3.2.10), no gene assigned.
- Undecaprenylphosphate + UDPMurAc(oyl-L-Ala-D-gamma-Glu-L-Lys-D-Ala-D-Ala) <=> UMP + MurAc(oyl-L-Ala-D-gamma-Glu-L-Lys-D-Ala-D-Ala)-diphospho- undecaprenol in the cytosol. UDPMurAc(oyl-L-Ala-D-gamma-Glu-L-Lys-D-Ala-D-Ala):undecaprenyl- (EC 2.7.8.13), no gene assigned.
- Undecaprenylphosphate + UDP-N-acetylmuramoyl-L-alanyl-D-glutamyl-6-carboxy-L-lysyl-D-alanyl- D-alanine <=> UMP + Undecaprenyl-diphospho-N-acetylmuramoyl-L-alanyl-D-glutamyl-meso-2-6-diaminopimeloyl-D-alanyl-D-alanine in the cytosol. UDPMurAc(oyl-L-Ala-D-gamma-Glu-L-Lys-D-Ala-D-Ala):undecaprenyl- (EC 2.7.8.13), no gene assigned.
- UDP-N-acetylglucosamine + Undecaprenyl-diphospho-N-acetylmuramoyl-L-alanyl-D-glutamyl-meso-2-6-diaminopimeloyl-D-alanyl-D-alanine <=> UDP + Undecaprenyl-diphospho-N-acetylmuramoyl--N-acetylglucosamine-L-ala-D-glu-meso-2-6-diaminopimeloyl-D-ala-D-ala in the cytosol. UDP-N-acetylglucosamine-N-acetylmuramyl-(pentapeptide)pyrophosphoryl-undecaprenol N-acetylglucosamine transferase (EC 2.4.1.227), no gene assigned.
- UDP-N-acetylglucosamine + MurAc(oyl-L-Ala-D-gamma-Glu-L-Lys-D-Ala-D-Ala)-diphospho- undecaprenol <=> UDP + Undecaprenyl-diphospho-N-acetylmuramoyl-(N-acetylglucosamine)-L-alanyl-gamma-D-glutamyl-L-lysyl-D-alanyl-D-alanine in the cytosol. UDP-N-acetylglucosamine-N-acetylmuramyl-(pentapeptide)pyrophosphoryl-undecaprenol N-acetylglucosamine transferase (EC 2.4.1.227), no gene assigned.
- ATP + NH3 + Undecaprenyl-diphospho-N-acetylmuramoyl-(N-acetylglucosamine)-L-alanyl-gamma-D-glutamyl-L-lysyl-D-alanyl-D-alanine => ADP + Phosphate + H+ + Undecaprenyl-diphospho-N-acetylmuramoyl-(N-acetylglucosamine)-L-alanyl-D-isoglutaminyl-L-lysyl-D-alanyl-D-alanine in the cytosol. Undecaprenyl-diphospho-N-acetylmuramoyl-(N-acetylglucosamine)- (EC 6.3.1.2), no gene assigned.
- ATP + Undecaprenol => ADP + Undecaprenylphosphate in the cytosol. ATP:undecaprenol phosphotransferase (EC 2.7.1.66), no gene assigned.
- H2O + Bactoprenyl diphosphate => Phosphate + H+ + Undecaprenylphosphate in the cytosol. Undecaprenyl-diphosphate phosphohydrolase (EC 3.6.1.27), no gene assigned.

Subsystem: Peptidoglycan biosynthesis